Pathway: Cysteine and methionine metabolism - Corynebacterium incognitum
KEGG pathway cik00270
Organism: Corynebacterium incognitum (Prokaryotes > Bacteria > Actinomycetota > Corynebacterium)
Projected from a reference pathway through KEGG orthologs, so not all of it need apply to this organism.
Only part of this genome's gene assignments is listed here.
Class: Metabolism > Amino acid metabolism

Cysteine and methionine are sulfur-containing amino acids. Cysteine is synthesized from serine through different pathways in different organism groups. In bacteria and plants, cysteine is converted from serine (via acetylserine) by transfer of hydrogen sulfide. In animals, methionine-derived homocysteine is used as sulfur source and its condensation product with serine (cystathionine) is converted to cysteine. Cysteine is metabolized to pyruvate in multiple routes. Methionine is an essential amino acid, which animals cannot synthesize. In bacteria and plants, methionine is synthesized from aspartate. S-Adenosylmethionine (SAM), synthesized from methionine and ATP, is a methyl group donor in many important transfer reactions including DNA methylation for regulation of gene expression. SAM may also be used to regenerate methionine in the methionine salvage pathway.

Cysteine biosynthesis, serine => cysteine (module M00021, complete in this genome):
Step 1: L-Serine <=> O-Acetyl-L-serine. L-Serine + Acetyl-CoA <=> O-Acetyl-L-serine + CoA (R00586, EC 2.3.1.30). Catalysed by serine O-acetyltransferase: cysE (H0194_03670).
Step 2: O-Acetyl-L-serine + Hydrogen sulfide => L-Cysteine. O-Acetyl-L-serine + Hydrogen sulfide <=> L-Cysteine + Acetate (R00897, EC 2.5.1.47). Catalysed by cysteine synthase: cysK (H0194_03665).

Further reactions:
5'-Methylthioadenosine => 5-Methylthio-D-ribose. 5'-Methylthioadenosine + H2O <=> Adenine + 5-Methylthio-D-ribose (R01401, EC 3.2.2.9). Catalysed by adenosylhomocysteine nucleosidase: H0194_04435.
5'-Methylthioadenosine => S-Methyl-5-thio-D-ribose 1-phosphate. 5'-Methylthioadenosine + Orthophosphate <=> Adenine + S-Methyl-5-thio-D-ribose 1-phosphate (R01402, EC 2.4.2.28). Catalysed by purine-nucleoside/S-methyl-5'-thioadenosine phosphorylase / adenosine deaminase: pgeF (H0194_02070).
L-Aspartate => 4-Phospho-L-aspartate. ATP + L-Aspartate <=> ADP + 4-Phospho-L-aspartate (R00480, EC 2.7.2.4). Catalysed by aspartate kinase: H0194_06530.
L-Homoserine <=> O-Succinyl-L-homoserine. Succinyl-CoA + L-Homoserine <=> CoA + O-Succinyl-L-homoserine (R01777, EC 2.3.1.46). Catalysed by homoserine O-acetyltransferase/O-succinyltransferase: H0194_07900.
L-Homoserine => O-Phospho-L-homoserine. ATP + L-Homoserine <=> ADP + O-Phospho-L-homoserine (R01771, EC 2.7.1.39). Catalysed by homoserine kinase: H0194_10110.
L-Homocysteine => L-Methionine. 5-Methyltetrahydropteroyltri-L-glutamate + L-Homocysteine <=> Tetrahydropteroyltri-L-glutamate + L-Methionine (R04405, EC 2.1.1.14). Catalysed by 5-methyltetrahydropteroyltriglutamate--homocysteine methyltransferase: metE (H0194_05840).
S-Adenosyl-L-homocysteine => S-Ribosyl-L-homocysteine. S-Adenosyl-L-homocysteine + H2O <=> S-Ribosyl-L-homocysteine + Adenine (R00194, EC 3.2.2.9). Catalysed by adenosylhomocysteine nucleosidase: H0194_04435.
L-Homoserine => O-Acetyl-L-homoserine. Acetyl-CoA + L-Homoserine <=> CoA + O-Acetyl-L-homoserine (R01776, EC 2.3.1.31). Catalysed by homoserine O-acetyltransferase/O-succinyltransferase: H0194_07900.
Mercaptopyruvate => 3-Mercaptolactate. 3-Mercaptolactate + NAD+ <=> Mercaptopyruvate + NADH + H+ (R03104, EC 1.1.1.27). Catalysed by L-lactate dehydrogenase: H0194_04800.
Mercaptopyruvate => Pyruvate. Mercaptopyruvate + Thioredoxin <=> Hydrogen sulfide + Pyruvate + Thioredoxin disulfide (R03105, EC 2.8.1.2). Catalysed by thiosulfate/3-mercaptopyruvate sulfurtransferase: H0194_04350, H0194_08125.
O-Phospho-L-serine => L-Cysteine. O-Phospho-L-serine + Hydrogen sulfide <=> L-Cysteine + Orthophosphate (R07274, EC 2.5.1.47). Catalysed by cysteine synthase: cysK.

Modules complete in this genome:
Cysteine biosynthesis, serine => cysteine (M00021)
